Relaxin signaling pathway - Ovis aries (sheep)
KEGG pathway oas04926
Organism: Ovis aries (sheep) (Eukaryotes > Animals > Mammals > Artiodactyla)
Projected from a reference pathway through KEGG orthologs, so not all of it need apply to this organism.
Class: Organismal Systems > Endocrine system

Human relaxin-2 ("relaxin"), originally identified as a peptidic hormone of pregnancy, is now known to exert a range of pleiotropic effects including vasodilatory, anti-fibrotic and angiogenic effects in both males and females. It belongs to the so-called relaxin peptide family which includes the insulin-like peptides INSL3 and INSL5, and relaxin-3 (H3) as well as relaxin. INSL3 has clearly defined specialist roles in male and female reproduction, relaxin-3 is primarily a neuropeptide involved in stress and metabolic control, and INSL5 is widely distributed particularly in the gastrointestinal tract. These members of relaxin peptide family exert such effects binding to different kinds of receptors, classified as relaxin family peptide (RXFP) receptors: RXFP1, RXFP2, RXFP3, and RXFP4. These G protein-coupled receptors predominantly bind relaxin, INSL3, relaxin-3, and INSL-5, respectively. RXFP1 activates a wide spectrum of signaling pathways to generate second messengers that include cAMP and nitric oxide, whereas RXFP2 activates a subset of these pathways. Both RXFP3 and RXFP4 inhibit cAMP production, and RXFP3 activate MAP kinases.

## Interactions and regulation (reference wiring, genes placed by orthology)
* RLN1 activates RXFP1.
* RXFP1 binds GNAO1, GNAS/101102411 [GNAS] and GNAI2/GNAI3/GNAI1.
* GNAO1 inhibits ADCY5.
* GNAO1 binds GNB1 group (GNB1, GNB2, GNB3, GNB4, GNB5, GNG2, GNG3, GNG4, GNG5, GNG7, GNG8, GNG10, GNG11, GNG12, GNG14, GNG13, GNGT1, GNGT2).
* ADCY5 activates 3',5'-Cyclic AMP.
* 3',5'-Cyclic AMP activates PRKACB/PRKACA.
* PRKACB/PRKACA activates CREB1 group (CREB1, ATF2, ATF4, CREB3L4, CREB3L2, CREB3L3, CREB3L1, CREB3, CREB5, ATF6B) and NFKBIA by phosphorylation.
* CREB1 group induces expression of VEGFA group (VEGFA, VEGFB, VEGFD, VEGFC).
* NFKBIA dissociates from NFKB1/RELA.
* NFKB1/RELA induces expression of VEGFA group, NOS2 and MMP2/MMP9.
* GNB1 group activates PIK3CB group (PIK3CB, PIK3CA, PIK3CD, PIK3R2, PIK3R1, PIK3R3).
* PIK3CB group activates Phosphatidylinositol-3,4,5-trisphosphate.
* PIK3CB group indirectly activates RAF1.
* Phosphatidylinositol-3,4,5-trisphosphate activates AKT1/AKT3/AKT2 and PRKCZ.
* PRKCZ indirectly activates ADCY5.
* AKT1/AKT3/AKT2 activates NOS3 by phosphorylation.
* NOS3 activates Nitric oxide.
* Nitric oxide indirectly induces expression of MMP1, MMP9, MMP2 and MMP13.
* Nitric oxide inhibits SMAD2.
* SMAD2 induces expression of ACTA2 and COL1A1 group (COL1A1, COL1A2, COL3A1, COL4A3, COL4A5, COL4A6, COL4A1, COL4A2, COL4A4).
* RAF1 activates MAP2K1/MAP2K2 by phosphorylation.
* MAP2K1/MAP2K2 activates MAPK1/MAPK3 by phosphorylation.
* MAPK1/MAPK3 indirectly induces expression of VEGFA group, MMP2/MMP9 and NOS1.
* GNAS/101102411 [GNAS] activates ADCY5.
* GNAS/101102411 [GNAS] binds GNB1 group.
* GNAI2/GNAI3/GNAI1 binds GNB1 group.
* MMP2 activates EDN1.
* EDN1 activates EDNRB.
* EDNRB binds GNAO1 and GNAI2/GNAI3/GNAI1.
* MMP9 activates EDN1.
* NOS1 activates Nitric oxide.
* NOS2 activates Nitric oxide.
* TGFB1 activates the complex of TGFBR1 + TGFBR2.
* The complex of TGFBR1 + TGFBR2 activates SMAD2.
* RLN1 activates RXFP2.
* RXFP2 binds GNAO1 and GNAS/101102411 [GNAS].
* GNAO1 inhibits ADCY1 group (ADCY1, ADCY2, ADCY3, ADCY4, ADCY5, ADCY6, ADCY7, ADCY8, ADCY9).
* ADCY1 group activates 3',5'-Cyclic AMP.
* GNAS/101102411 [GNAS] activates ADCY1 group.
* INSL3 activates RXFP2.
* RLN3 activates RXFP3/114109018 [RXFP3].
* RXFP3/114109018 [RXFP3] binds GNAO1, GNAI2/GNAI3/GNAI1 and ARRB1/ARRB2.
* RXFP3/114109018 [RXFP3] indirectly activates EGFR.
* GNB1 group activates PLCB1 group (PLCB1, PLCB4, PLCB2, PLCB3).
* PLCB1 group indirectly activates PRKCA.
* PRKCA indirectly activates NFKBIA.
* PRKCA activates MAP2K4/MAP2K7 and HRAS group (HRAS, KRAS, NRAS, 114114919 [HRAS]).
* HRAS group activates RAF1.
* MAPK1/MAPK3 activates JUN/FOS.
* MAP2K4/MAP2K7 activates MAPK13 group (MAPK13, MAPK14, MAPK12, MAPK11) and MAPK8/MAPK10/MAPK9 by phosphorylation.
* MAPK8/MAPK10/MAPK9 activates JUN/FOS by phosphorylation.
* MAPK13 group activates JUN/FOS by phosphorylation.
* PIK3CB group activates SRC.
* SRC activates SHC1 group (SHC1, SHC2, SHC3, SHC4).
* SHC1 group activates SOS2/SOS1.
* SOS2/SOS1 activates HRAS group.
* GNAI2/GNAI3/GNAI1 inhibits ADCY1 group.
* EGFR activates GRB2/114110058 [GRB2].
* GRB2/114110058 [GRB2] activates SHC1 group.
* INSL5 activates RXFP4.
* RXFP4 binds GNAO1, GNAI2/GNAI3/GNAI1 and GNA15.
* GNA15 activates PLCB1 group.
* PLCB1 group activates D-myo-Inositol 1,4,5-trisphosphate and Diacylglycerol.

## Genes
* PIK3CB (101109759): phosphatidylinositol 4,5-bisphosphate 3-kinase catalytic subunit beta isoform [K00922; EC 2.7.1.153]
* PIK3CA (101110015): phosphatidylinositol 4,5-bisphosphate 3-kinase catalytic subunit alpha isoform [K00922; EC 2.7.1.153]
* PIK3CD (101117348): phosphatidylinositol 4,5-bisphosphate 3-kinase catalytic subunit delta isoform isoform X3 [K00922; EC 2.7.1.153]
* MMP1 (101120355): interstitial collagenase [K01388; EC 3.4.24.7]
* MMP2 (443115): 72 kDa type IV collagenase precursor [K01398; EC 3.4.24.24]
* MMP9 (100192422): matrix metalloproteinase-9 [K01403; EC 3.4.24.35]
* NFKB1 (101108228): nuclear factor NF-kappa-B p105 subunit isoform X2 [K02580]
* PIK3R2 (101111546): phosphatidylinositol 3-kinase regulatory subunit beta isoform X2 [K02649]
* PIK3R1 (101121455): phosphatidylinositol 3-kinase regulatory subunit alpha isoform X3 [K02649]
* PIK3R3 (101123247): phosphatidylinositol 3-kinase regulatory subunit gamma isoform X1 [K02649]
* PRKCA (101110074): protein kinase C alpha type isoform X1 [K02677; EC 2.7.11.13]
* HRAS (101104357): GTPase HRas isoform X1 [K02833]
* 114114919: GTPase HRas-like [K02833]
* SOS2 (101102732): son of sevenless homolog 2 isoform X1 [K03099]
* SOS1 (101118865): son of sevenless homolog 1 isoform X2 [K03099]
* EDNRB (443139): endothelin receptor type B [K04198]
* RXFP1 (101107224): relaxin family peptide receptor 1 [K04306]
* RXFP2 (101111032): relaxin family peptide receptor 2 [K04307]
* PRKACB (101108785): cAMP-dependent protein kinase catalytic subunit beta isoform X1 [K04345; EC 2.7.11.11]
* PRKACA (443094): cAMP-dependent protein kinase catalytic subunit alpha [K04345; EC 2.7.11.11]
* GNG12 (101115838): guanine nucleotide-binding protein G(I)/G(S)/G(O) subunit gamma-12 [K04347]
* GNG14 (106991180): putative guanine nucleotide-binding protein G(I)/G(S)/G(O) subunit gamma-14 [K04347]
* EGFR (780479): epidermal growth factor receptor isoform X1 [K04361; EC 2.7.10.1]
* GRB2 (101109893): growth factor receptor-bound protein 2 isoform X5 [K04364]
* 114110058: growth factor receptor-bound protein 2 [K04364]
* RAF1 (101103190): RAF proto-oncogene serine/threonine-protein kinase [K04366; EC 2.7.11.1]
* MAP2K1 (101123635): dual specificity mitogen-activated protein kinase kinase 1 isoform X2 [K04368; EC 2.7.12.2]
* MAP2K2 (101113846): dual specificity mitogen-activated protein kinase kinase 2 isoform X1 [K04369; EC 2.7.12.2]
* MAPK1 (101115485): mitogen-activated protein kinase 1 isoform X2 [K04371; EC 2.7.11.24]
* MAPK3 (101123008): mitogen-activated protein kinase 3 [K04371; EC 2.7.11.24]
* ATF4 (100216465): cyclic AMP-dependent transcription factor ATF-4 [K04374]
* FOS (443218): protein c-Fos [K04379]
* TGFBR2 (494191): TGF-beta receptor type-2 isoform X2 [K04388; EC 2.7.11.30]
* MAP2K4 (101115045): dual specificity mitogen-activated protein kinase kinase 4 isoform X3 [K04430; EC 2.7.12.2]
* MAP2K7 (100302082): dual specificity mitogen-activated protein kinase kinase 7 [K04431; EC 2.7.12.2]
* ARRB1 (101108418): beta-arrestin-1 isoform X1 [K04439]
* ARRB2 (101112493): beta-arrestin-2 isoform X1 [K04439]
* MAPK8 (101116201): mitogen-activated protein kinase 8 isoform X1 [K04440; EC 2.7.11.24]
* MAPK10 (101120665): mitogen-activated protein kinase 10 isoform X2 [K04440; EC 2.7.11.24]
* MAPK9 (101120826): mitogen-activated protein kinase 9 isoform X1 [K04440; EC 2.7.11.24]
* MAPK13 (100194428): mitogen-activated protein kinase 13 [K04441; EC 2.7.11.24]
* MAPK14 (100217411): mitogen-activated protein kinase 14 [K04441; EC 2.7.11.24]
* MAPK12 (101115956): mitogen-activated protein kinase 12 isoform X1 [K04441; EC 2.7.11.24]
* MAPK11 (101116223): mitogen-activated protein kinase 11 isoform X2 [K04441; EC 2.7.11.24]
* JUN (443219): transcription factor Jun [K04448]
* ATF2 (101108548): cyclic AMP-dependent transcription factor ATF-2 isoform X1 [K04450]
* AKT1 (100294652): RAC-alpha serine/threonine-protein kinase [K04456; EC 2.7.11.1]
* AKT3 (101118462): RAC-gamma serine/threonine-protein kinase isoform X2 [K04456; EC 2.7.11.1]
* AKT2 (101119242): RAC-beta serine/threonine-protein kinase [K04456; EC 2.7.11.1]
* SMAD2 (101114231): mothers against decapentaplegic homolog 2 isoform X1 [K04500]
* GNAO1 (101119495): guanine nucleotide-binding protein G(o) subunit alpha isoform X1 [K04534]
* GNB1 (101104166): guanine nucleotide-binding protein G(I)/G(S)/G(T) subunit beta-1 isoform X2 [K04536]
* GNB2 (101102864): guanine nucleotide-binding protein G(I)/G(S)/G(T) subunit beta-2 [K04537]
* GNB4 (101108976): guanine nucleotide-binding protein subunit beta-4 [K04538]
* GNB5 (101106267): guanine nucleotide-binding protein subunit beta-5 isoform X1 [K04539]
* GNG3 (101114066): guanine nucleotide-binding protein G(I)/G(S)/G(O) subunit gamma-3 [K04540]
* GNG4 (101114927): guanine nucleotide-binding protein G(I)/G(S)/G(O) subunit gamma-4 [K04541]
* GNG5 (101110631): guanine nucleotide-binding protein G(I)/G(S)/G(O) subunit gamma-5 [K04542]
* GNG7 (105611474): guanine nucleotide-binding protein G(I)/G(S)/G(O) subunit gamma-7 [K04543]
* GNG8 (101116593): guanine nucleotide-binding protein G(I)/G(S)/G(O) subunit gamma-8 [K04544]
* GNG10 (114112926): guanine nucleotide-binding protein G(I)/G(S)/G(O) subunit gamma-10 [K04545]
* GNG11 (100192421): guanine nucleotide-binding protein G(I)/G(S)/G(O) subunit gamma-11 [K04546]
* GNG13 (101112183): guanine nucleotide-binding protein G(I)/G(S)/G(O) subunit gamma-13 [K04547]
* GNGT1 (101114097): guanine nucleotide-binding protein G(T) subunit gamma-T1 isoform X1 [K04548]
* GNGT2 (105608415): guanine nucleotide-binding protein G(I)/G(S)/G(O) subunit gamma-T2 [K04549]
* GNAI2 (100302341): guanine nucleotide-binding protein G(i) subunit alpha-2 [K04630]
* GNAI3 (101103693): guanine nucleotide-binding protein G(i) subunit alpha-3 [K04630]
* GNAI1 (101116393): guanine nucleotide-binding protein G(i) subunit alpha-1 [K04630]
* 101102411: neuroendocrine secretory protein 55 [K04632]
* GNAS (101115640): guanine nucleotide-binding protein G(s) subunit alpha isoforms short isoform X5 [K04632]
* GNA15 (101118952): guanine nucleotide-binding protein subunit alpha-15 isoform X1 [K04637]
* TGFBR1 (554326): TGF-beta receptor type-1 isoform X2 [K04674; EC 2.7.11.30]
* NFKBIA (780520): NF-kappa-B inhibitor alpha [K04734]
* RELA (101102191): transcription factor p65 [K04735]
* VEGFA (443103): vascular endothelial growth factor A precursor [K05448]
* VEGFD (101102873): vascular endothelial growth factor D [K05449]
* VEGFC (101105629): vascular endothelial growth factor C isoform X1 [K05449]
* SRC (101103084): proto-oncogene tyrosine-protein kinase Src isoform X1 [K05704; EC 2.7.10.2]
* PLCB1 (101103585): 1-phosphatidylinositol 4,5-bisphosphate phosphodiesterase beta-1 isoform X1 [K05858; EC 3.1.4.11]
* PLCB4 (101106864): 1-phosphatidylinositol 4,5-bisphosphate phosphodiesterase beta-4 isoform X9 [K05858; EC 3.1.4.11]
* PLCB2 (101113074): 1-phosphatidylinositol 4,5-bisphosphate phosphodiesterase beta-2 isoform X1 [K05858; EC 3.1.4.11]
* PLCB3 (101116105): 1-phosphatidylinositol 4,5-bisphosphate phosphodiesterase beta-3 [K05858; EC 3.1.4.11]
* CREB1 (443118): cyclic AMP-responsive element-binding protein 1 isoform X1 [K05870]
* COL1A1 (443483): collagen alpha-1(I) chain [K06236]
* COL1A2 (443512): collagen alpha-2(I) chain [K06236]
* COL4A3 (101102790): collagen alpha-3(IV) chain isoform X1 [K06237]
* COL4A5 (101112706): collagen alpha-5(IV) chain [K06237]
* COL4A6 (101113128): collagen alpha-6(IV) chain isoform X2 [K06237]
* COL4A1 (101115552): collagen alpha-1(IV) chain [K06237]
* COL4A2 (101115805): collagen alpha-2(IV) chain isoform X1 [K06237]
* COL4A4 (101118172): collagen alpha-4(IV) chain isoform X1 [K06237]
* SHC1 (101113548): SHC-transforming protein 1 isoform X1 [K06279]
* GNB3 (101110493): guanine nucleotide-binding protein G(I)/G(S)/G(T) subunit beta-3 [K07825]
* GNG2 (101106689): guanine nucleotide-binding protein G(I)/G(S)/G(O) subunit gamma-2 [K07826]
* KRAS (101114005): GTPase KRas isoform X1 [K07827]
* NRAS (101102438): GTPase NRas [K07828]
* MMP13 (443113): matrix metalloproteinase-13 (collagenase 3) [K07994; EC 3.4.24.-]
* ADCY1 (101117327): adenylate cyclase type 1 isoform X1 [K08041; EC 4.6.1.1]
* ADCY2 (101102089): adenylate cyclase type 2 [K08042; EC 4.6.1.1]
* ADCY3 (101108203): adenylate cyclase type 3 isoform X1 [K08043; EC 4.6.1.1]
* ADCY4 (101119139): adenylate cyclase type 4 isoform X1 [K08044; EC 4.6.1.1]
* ADCY5 (105602258): adenylate cyclase type 5 [K08045; EC 4.6.1.1]
* ADCY6 (101105735): adenylate cyclase type 6 isoform X2 [K08046; EC 4.6.1.1]
* ADCY7 (101112667): adenylate cyclase type 7 isoform X7 [K08047; EC 4.6.1.1]
* ADCY8 (101121944): adenylate cyclase type 8 isoform X1 [K08048; EC 4.6.1.1]
* ADCY9 (101122401): adenylate cyclase type 9 [K08049; EC 4.6.1.1]
* RXFP3 (101118386): relaxin family peptide receptor 3 [K08397]
* 114109018: relaxin family peptide receptor 3 [K08397]
* RXFP4 (101121474): relaxin family peptide receptor 4 [K08398]
* CREB5 (101112976): cyclic AMP-responsive element-binding protein 5 isoform X2 [K09047]
* CREB3L4 (101107485): cyclic AMP-responsive element-binding protein 3-like protein 4 isoform X2 [K09048]
* CREB3L2 (101108743): cyclic AMP-responsive element-binding protein 3-like protein 2 [K09048]
* CREB3L3 (101113586): cyclic AMP-responsive element-binding protein 3-like protein 3 isoform X1 [K09048]
* CREB3L1 (101113882): cyclic AMP-responsive element-binding protein 3-like protein 1 [K09048]
* CREB3 (101114243): cyclic AMP-responsive element-binding protein 3 [K09048]
* ATF6B (101113631): cyclic AMP-dependent transcription factor ATF-6 beta isoform X2 [K09049]
* ACTA2 (101121051): actin, aortic smooth muscle [K12313]
* NOS1 (443533): nitric oxide synthase 1 isoform X1 [K13240; EC 1.14.13.39]
* NOS2 (443078): nitric oxide synthase, inducible isoform X2 [K13241; EC 1.14.13.39]
* NOS3 (443077): nitric oxide synthase 3 isoform X1 [K13242; EC 1.14.13.39]
* TGFB1 (443417): transforming growth factor beta-1 proprotein precursor [K13375]
* EDN1 (443498): endothelin-1 precursor [K16366]
* VEGFB (101115840): vascular endothelial growth factor B isoform X2 [K16858]
* SHC2 (101113847): SHC-transforming protein 2 [K17447]
* SHC3 (101107936): SHC-transforming protein 3 [K17448]
* SHC4 (101110241): SHC-transforming protein 4 isoform X1 [K17449]
* PRKCZ (101122295): protein kinase C zeta type isoform X1 [K18952; EC 2.7.11.13]
* COL3A1 (100101231): collagen alpha-1(III) chain [K19720]
* RLN1 (105608024): LOW QUALITY PROTEIN: prorelaxin H1 [K21998]
* INSL3 (554252): insulin-like 3 precursor [K21999]
* RLN3 (101119133): relaxin-3 [K22000]
* INSL5 (101113287): insulin-like peptide INSL5 [K22001]
